A KEGG organism pathway
Organism: Shewanella sedimentimangrovi (Prokaryotes > Bacteria > other Gammaproteobacteria > Shewanella)
Genes are placed on KEGG's reference pathway by orthology. The organism may not use every step.
Only part of this genome's gene assignments is listed here.

Reactions
- O-1-Alk-1-enyl-2-acyl-sn-glycero-3-phosphoethanolamine => 1-(1-Alkenyl)-sn-glycero-3-phosphoethanolamine. O-1-Alk-1-enyl-2-acyl-sn-glycero-3-phosphoethanolamine + H2O <=> 1-(1-Alkenyl)-sn-glycero-3-phosphoethanolamine + Carboxylate (R07379, EC 3.1.1.4). Catalysed by phospholipase A1/A2: JYB85_03160.
- 1-Radyl-2-acyl-sn-glycero-3-phosphocholine => 1-Organyl-2-lyso-sn-glycero-3-phosphocholine. 1-Radyl-2-acyl-sn-glycero-3-phosphocholine + H2O <=> 1-Organyl-2-lyso-sn-glycero-3-phosphocholine + Carboxylate (R07387, EC 3.1.1.4). Catalysed by phospholipase A1/A2: JYB85_03160.

Name of this pathway: Ether lipid metabolism - Shewanella sedimentimangrovi
KEGG pathway ssem00565
Class: Metabolism > Lipid metabolism
